Pyridoxine 5'-phosphate biosynthesis in Corynebacterium aurimucosum ATCC 700975

Class: Cofactor biosynthesis. Proteins placed by automatic annotation (unreviewed entries).

Sub-pathway: pyridoxine 5'-phosphate from D-erythrose 4-phosphate
Step 3 of 5: phosphoserine transaminase (EC 2.6.1.52). Genes: serC (cauri_0766, C3PEV9)
  4-(phosphooxy)-L-threonine + 2-oxoglutarate = (R)-3-hydroxy-2-oxo-4-phosphooxybutanoate + L-glutamate [RHEA:16573]
  O-phospho-L-serine + 2-oxoglutarate = 3-phosphooxypyruvate + L-glutamate [RHEA:14329]
